CIMIP6
Organism: Homo sapiens
Evidence: text mining, prediction, high-throughput screens or automatic expansion of pathway diagrams; not curated as such by hand
Identifier: Q8N5S3
Protein name: Ciliary microtubule inner protein 6

Text-mined or predicted regulation:
Transcription factors without a cited paper, each regulates transcription of CIMIP6: CTCF, E2F1, GATA2, GATA3, MITF, PRDM14, STAT1 [PAZAR, DoRothEA confidence D]